Organism: Massilia psychrophila. Proteins placed by automatic annotation (unreviewed entries).

Sub-pathway: isopentenyl diphosphate from 1-deoxy-D-xylulose 5-phosphate
Step 1 of 6: 1-deoxy-D-xylulose-5-phosphate reductoisomerase (EC 1.1.1.267). Genes: dxr (CR103_11890, A0A2G8T1N7)
  2-C-methyl-D-erythritol 4-phosphate + NADP(+) = 1-deoxy-D-xylulose 5-phosphate + NADPH + H(+) [RHEA:13717]
Step 2 of 6: 2-C-methyl-D-erythritol 4-phosphate cytidylyltransferase (EC 2.7.7.60). Genes: ispD (CR103_16755, A0A2G8SY41)
  2-C-methyl-D-erythritol 4-phosphate + CTP + H(+) = 4-CDP-2-C-methyl-D-erythritol + diphosphate [RHEA:13429]
Step 3 of 6: 4-(cytidine 5'-diphospho)-2-C-methyl-D-erythritol kinase (EC 2.7.1.148). Genes: ispE (CR103_14480, A0A2G8SZ69)
  4-CDP-2-C-methyl-D-erythritol + ATP = 4-CDP-2-C-methyl-D-erythritol 2-phosphate + ADP + H(+) [RHEA:18437]
Step 4 of 6: 2-C-methyl-D-erythritol 2,4-cyclodiphosphate synthase (EC 4.6.1.12). Genes: ispF (CR103_16760, A0A2G8SY70)
  4-CDP-2-C-methyl-D-erythritol 2-phosphate = 2-C-methyl-D-erythritol 2,4-cyclic diphosphate + CMP [RHEA:23864]
Step 5 of 6: (E)-4-hydroxy-3-methylbut-2-enyl-diphosphate synthase (flavodoxin) (EC 1.17.7.3). Genes: ispG (CR103_06175, A0A2G8T3Z0)
  (2E)-4-hydroxy-3-methylbut-2-enyl diphosphate + oxidized [flavodoxin] + H2O + 2 H(+) = 2-C-methyl-D-erythritol 2,4-cyclic diphosphate + reduced [flavodoxin] [RHEA:43604]
Step 6 of 6: 4-hydroxy-3-methylbut-2-enyl diphosphate reductase (EC 1.17.7.4). Genes: ispH (CR103_09890, A0A2G8T234)
  dimethylallyl diphosphate + 2 oxidized [2Fe-2S]-[ferredoxin] + H2O = (2E)-4-hydroxy-3-methylbut-2-enyl diphosphate + 2 reduced [2Fe-2S]-[ferredoxin] + 2 H(+) [RHEA:24825]
  isopentenyl diphosphate + 2 oxidized [2Fe-2S]-[ferredoxin] + H2O = (2E)-4-hydroxy-3-methylbut-2-enyl diphosphate + 2 reduced [2Fe-2S]-[ferredoxin] + 2 H(+) [RHEA:24488]

Pathway: isopentenyl diphosphate biosynthesis via DXP pathway (isoprenoid biosynthesis) in Massilia psychrophila.
